Nicotinate and nicotinamide metabolism in Firmicutes bacterium CAG:176 (metagenomic species pangenome msp_0306)
Subsystem of Gut microbiome atlas model msp_0306, a genome-scale metabolic model of Firmicutes bacterium CAG:176 (metagenomic species pangenome msp_0306). It holds 13 reactions.
The model file names no subsystems; reactions are grouped by the subsystem or pathway that their identifiers have in BiGG, VMH, KEGG or MetaCyc, so a group may be only a fragment of its pathway.

reaction | equation | compartment | EC | gene rule | PMID
rxn00077: ATP:NAD+ 2'-phosphotransferase | ATP + NAD → NADP + ADP | cytosol | 2.7.1.23 | - | -
rxn00105: ATP:nicotinamide-nucleotide adenylyltransferase | ATP + Nicotinamide ribonucleotide ⇌ NAD + PPi | cytosol | 2.7.7.1, 2.7.7.18 | - | -
rxn00987: 2,3-Dimethylmalate pyruvate-lyase | 2,3-Dimethylmalate → Pyruvate + Propionate | cytosol | 4.1.3.32 | - | -
rxn01261: nicotinate:NADP+ 6-oxidoreductase (hydroxylating) | NADPH + H+ + 6-Hydroxynicotinate → H2O + NADP + Niacin | cytosol | 1.17.1.5 | - | -
rxn01265: Nicotinate D-ribonucleotide:pyrophosphate phosphoribosyltransferase | PPi + Nicotinate ribonucleotide ⇌ H+ + PRPP + Niacin | cytosol | 2.4.2.11 | - | -
rxn01647: Nicotinate D-ribonucleoside:orthophosphate ribosyltransferase | Phosphate + Nicotinate D-ribonucleoside ⇌ Niacin + Ribose 1-phosphate | cytosol | 2.4.2.1 | - | -
rxn01646: N-Ribosylnicotinamide:orthophosphate ribosyltransferase | Phosphate + N-Ribosylnicotinamide ⇌ Nicotinamide + Ribose 1-phosphate | cytosol | 2.4.2.1 | - | -
rxn01669: Nicotinamide-D-ribonucleotide amidohydrolase | H2O + Nicotinamide ribonucleotide → NH3 + Nicotinate ribonucleotide | cytosol | 3.5.1.42 | - | -
rxn02155: ATP:nicotinamide-nucleotide adenylyltransferase | ATP + Nicotinate ribonucleotide ⇌ PPi + Deamido-NAD | cytosol | 2.7.7.1, 2.7.7.18 | - | -
rxn00138: Deamino-NAD+:ammonia ligase (AMP-forming) | ATP + NH3 + Deamido-NAD → NAD + PPi + AMP | cytosol | 6.3.1.5 | - | -
rxn02400: Nicotinate D-ribonucleotide phosphohydrolase | H2O + Nicotinate ribonucleotide → Phosphate + H+ + Nicotinate D-ribonucleoside | cytosol | 3.1.3.5 | - | -
rxn01670: Nicotinamide ribonucleotide phosphohydrolase | H2O + Nicotinamide ribonucleotide → Phosphate + H+ + N-Ribosylnicotinamide | cytosol | 3.1.3.5 | - | -
rxn00942: N-Ribosylnicotinamide ribohydrolase | H2O + N-Ribosylnicotinamide → H+ + D-Ribose + Nicotinamide | cytosol | 3.2.2.1 | - | -